Organism: Danio rerio

Inferred computationally, by protein orthology, from the curated human pathway; names of forms and residue numbers follow that pathway's proteins.

Steps (the source gives no order):

1. N-atom dealkylation of caffeine
Reaction: CAF + NADPH + O2 + H+ → NADP+ + CH2O + H2O + Paraxanthine
Takes place in: endoplasmic reticulum lumen
Catalysed by: CYP1A2 [endoplasmic reticulum membrane], monooxygenase activity
Where:
  CAF = caffeine
  CH2O = formaldehyde
  Paraxanthine = 1,7-dimethylxanthine
Evidence (PubMed): 8553685

2. N-hydroxylation of 4-aminobiphenyl
Reaction: NADPH + ABPH + O2 + H+ → NHABP + NADP+ + H2O
Takes place in: endoplasmic reticulum lumen
Catalysed by: CYP1A2 [endoplasmic reticulum membrane], monooxygenase activity
Where:
  ABPH = biphenyl-4-amine
  NHABP = N-hydroxy-4-aminobiphenyl
Evidence (PubMed): 1934265, 9111224

Members (1): cyp1a

Pathway: Aromatic amines can be N-hydroxylated or N-dealkylated by CYP1A2
Reactome R-DRE-211957; GO: xenobiotic metabolic process (GO:0006805)

Parent pathway: Xenobiotics